MapMan bin: Coenzyme metabolism > iron-sulfur cluster assembly machinery > mitochondrial ISC system > transfer phase
Species: Salvia bowleyana
Database: MapMan bin assignment (PLAZA 5.0)
Identifier: 7.11.2.2
Parent bin: Coenzyme metabolism > iron-sulfur cluster assembly machinery > mitochondrial ISC system
Child terms with annotated genes: Coenzyme metabolism > iron-sulfur cluster assembly machinery > mitochondrial ISC system > transfer phase > scaffold protein (ISC-A) (2); Coenzyme metabolism > iron-sulfur cluster assembly machinery > mitochondrial ISC system > transfer phase > scaffold protein (NFU4/5) (1); Coenzyme metabolism > iron-sulfur cluster assembly machinery > mitochondrial ISC system > transfer phase > assembly factor (IBA57) (2); Coenzyme metabolism > iron-sulfur cluster assembly machinery > mitochondrial ISC system > transfer phase > chaperone (HSCA) (2)

Coenzyme metabolism > iron-sulfur cluster assembly machinery > mitochondrial ISC system > transfer phase > scaffold protein (ISC-A) (2):
- SalBow6G0063
- SalBow6G0069

Coenzyme metabolism > iron-sulfur cluster assembly machinery > mitochondrial ISC system > transfer phase > scaffold protein (NFU4/5) (1):
- SalBow6G2690

Coenzyme metabolism > iron-sulfur cluster assembly machinery > mitochondrial ISC system > transfer phase > assembly factor (IBA57) (2):
SalBow5G2183, SalBow5G3960

Coenzyme metabolism > iron-sulfur cluster assembly machinery > mitochondrial ISC system > transfer phase > chaperone (HSCA) (2):
- SalBow4G0839
- SalBow6G2802
